Organism: Methyloceanibacter marginalis. Proteins placed by automatic annotation (unreviewed entries).

Sub-pathway: protoheme from protoporphyrin-IX
Step 1 of 1: protoporphyrin ferrochelatase (EC 4.98.1.1); coproporphyrin ferrochelatase (EC 4.99.1.9). Genes: hemH (AUC71_10890, A0A1E3WBL8)
  heme b + 2 H(+) = protoporphyrin IX + Fe(2+) [RHEA:22584]
  Fe-coproporphyrin III + 2 H(+) = coproporphyrin III + Fe(2+) [RHEA:49572]

Pathway: protoheme biosynthesis (porphyrin-containing compound metabolism) in Methyloceanibacter marginalis.
